EMBL GEMs Actinokineospora bangkokensis 44EHW: Fatty Acid Degradation
Organism: Actinokineospora bangkokensis 44EHW
3 reactions and 9 genes.
The model file names no subsystems; reactions are grouped by the subsystem or pathway that their identifiers have in BiGG, VMH, KEGG or MetaCyc, so a group may be only a fragment of its pathway.

- Crotonoyl-CoA + H+ + NADH -> Butanoyl-CoA + NAD+ in the cytosol. Acyl-CoA dehydrogenase (butanoyl-CoA) (EC 1.3.99.2), encoded by WP_075973668.1 or WP_075976557.1 or WP_075977035.1 or WP_075977125.1.
- H+ + Trans-Hex-2-enoyl-CoA + NADH -> Hexanoyl-CoA (n-C6:0CoA) + NAD+ in the cytosol. Acyl-CoA dehydrogenase (hexanoyl-CoA) (EC 1.3.1.44), encoded by WP_075973668.1 or WP_075977125.1.
- ATP + CoA + Tetradecanoate (n-C14:0) -> AMP + Diphosphate + Tetradecanoyl-CoA (n-C14:0CoA) in the cytosol. Fatty acid  CoA ligase  tetradecanoate, encoded by WP_075974649.1 or WP_075975780.1 or WP_075976150.1 or WP_075976466.1 or WP_075978076.1.

Genes: WP_075973668.1, WP_075976557.1, WP_075977035.1, WP_075977125.1, WP_075974649.1, WP_075975780.1, WP_075976150.1, WP_075976466.1, WP_075978076.1